Lipid A biosynthesis in Thermodesulfatator indicus DSM 15286

Genome GCF_000217795.1 (Thermodesulfobacteriota); 8 of 9 orthologous groups present.

- LpxA, Acyl-[acyl carrier protein]--UDP-N-acetylglucosamine O-acyltransferase (COG1043; EC 2.3.1.129): THEIN_RS07735 (WP_013908122.1, 258 aa)
- LpxC, UDP-3-O-acyl-N-acetylglucosamine deacetylase (COG0774; EC 3.5.1.108): THEIN_RS05030 (WP_013907602.1, 302 aa)
- LpxD, UDP-3-O-[3-hydroxymyristoyl] glucosamine N-acyltransferase (COG1044; EC 2.3.1.191): THEIN_RS07725 (WP_013908120.1, 350 aa)
- LpxB, Lipid A disaccharide synthetase (COG0763; EC 2.4.1.182): THEIN_RS07750 (WP_052299059.1, 372 aa)
- LpxK, Tetraacyldisaccharide-1-P 4'-kinase (Lipid A 4'-kinase) (COG1663; EC 2.7.1.130): THEIN_RS11730 (WP_052299063.1, 357 aa)
- KdsA, 3-deoxy-D-manno-octulosonic acid (KDO) 8-phosphate synthase (COG2877; EC 2.5.1.55): THEIN_RS07100 (WP_013908005.1, 280 aa)
- KdsB, CMP-2-keto-3-deoxyoctulosonic acid synthetase (COG1212; EC 2.7.7.38): THEIN_RS05070 (WP_013907610.1, 244 aa)
- KdtA, 3-deoxy-D-manno-octulosonic-acid transferase (COG1519; EC 2.4.99.12;EC 2.4.99.13): THEIN_RS00410 (WP_013906715.1, 402 aa), THEIN_RS00765 (WP_013906784.1, 406 aa)
Not found in this genome: LpxP (COG1560)
